Glycolysis / Gluconeogenesis in Methylobacter luteus IMV B 3098
Subsystem of EMBL GEMs Methylobacter luteus IMV B 3098, a genome-scale metabolic model of Methylobacter luteus IMV B 3098. It holds 22 reactions and 33 genes.
The model file names no subsystems; reactions are grouped by the subsystem or pathway that their identifiers have in BiGG, VMH, KEGG or MetaCyc, so a group may be only a fragment of its pathway.

- Ethanol + NADP+ <=> Acetaldehyde + H+ + NADPH in the cytosol. Alcohol dehydrogenase (ethanol, NADP) (EC 1.1.1.1, 1.1.1.184, 1.1.1.2), encoded by WP_027156479.1 or WP_027157143.1 or WP_027159475.1.
- D-Glycerate 2-phosphate <=> H2O + Phosphoenolpyruvate in the cytosol. Enolase (EC 4.2.1.11), encoded by WP_027156953.1.
- ADP + H+ + Phosphoenolpyruvate => ATP + Pyruvate in the cytosol. Pyruvate kinase (EC 2.7.1.40), encoded by WP_027157662.1 or WP_027159691.1.
- CoA + NAD+ + Pyruvate => Acetyl-CoA + CO2 + NADH in the cytosol. Pyruvate dehydrogenase (EC 2.3.1.12), encoded by (WP_027158069.1 and WP_027158321.1 and WP_027158322.1) or (WP_027158321.1 and WP_027158322.1 and WP_036243060.1).
- CoA + Pyruvate + 2 Oxidized ferredoxin => Acetyl-CoA + CO2 + H+ + 2 Reduced ferredoxin in the cytosol. Pyruvate-ferredoxin oxidoreductase (EC 1.2.7.1, 1.2.7.11), encoded by WP_027157224.1.
- ATP + H2O + Pyruvate => AMP + 2 H+ + Phosphoenolpyruvate + Phosphate in the cytosol. Phosphoenolpyruvate synthase (EC 2.7.9.2), encoded by WP_027158044.1 or WP_051300114.1.
- NAD+ + Dihydrolipolprotein => H+ + NADH + Lipoylprotein in the cytosol. Glycine-cleavage complex (EC 1.8.1.4), encoded by WP_027159899.1.
- ATP + D-Glucose => ADP + D-Glucose 6-phosphate + H+ in the cytosol. Hexokinase (D-glucose:ATP) (EC 2.7.1.2), encoded by WP_036243198.1.
- D-Glucose 6-phosphate <=> D-Fructose 6-phosphate in the cytosol. Glucose-6-phosphate isomerase (EC 5.3.1.9), encoded by WP_027159565.1.
- D-Fructose 6-phosphate <=> Dihydroxyacetone + Glyceraldehyde 3-phosphate in the cytosol. Fructose 6-phosphate aldolase (EC 4.1.2), encoded by WP_027158811.1.
- D-Fructose 1,6-bisphosphate <=> Dihydroxyacetone phosphate + Glyceraldehyde 3-phosphate in the cytosol. Fructose-bisphosphate aldolase (EC 4.1.2.13), encoded by WP_027159690.1.
- Dihydroxyacetone phosphate <=> Glyceraldehyde 3-phosphate in the cytosol. Triose-phosphate isomerase (EC 5.3.1.1), encoded by WP_027159582.1.
- Glyceraldehyde 3-phosphate + NAD+ + Phosphate <=> 3-Phospho-D-glyceroyl phosphate + H+ + NADH in the cytosol. Glyceraldehyde-3-phosphate dehydrogenase (EC 1.2.1.59), encoded by WP_027159692.1.
- 3-Phospho-D-glycerate + ATP <=> 3-Phospho-D-glyceroyl phosphate + ADP in the cytosol. Phosphoglycerate kinase (EC 2.7.2.3), encoded by WP_027156826.1 or WP_027159582.1.
- ATP + D-Fructose 6-phosphate => ADP + D-Fructose 1,6-bisphosphate + H+ in the cytosol. Phosphofructokinase (EC 2.7.1.11), encoded by WP_027160171.1.
- D-Fructose 1,6-bisphosphate + H2O => D-Fructose 6-phosphate + Phosphate in the cytosol. Fructose-bisphosphatase (EC 3.1.3.11), encoded by WP_027157564.1.
- D-Glycerate 2-phosphate <=> 3-Phospho-D-glycerate in the cytosol. Phosphoglycerate mutase (EC 5.4.2.12), encoded by WP_027157506.1 or WP_027159107.1.
- Glycogen => Branching glycogen in the cytosol. 1,4-alpha-glucan branching enzyme (glycogen -> bglycogen) (EC 2.4.1.18), encoded by WP_027156967.1.
- Branching glycogen => Glycogen in the cytosol. Glycogen debranching enzyme (bglycogen -> glycogen) (EC 2.4.1.18), no gene assigned.
- Glycogen + Phosphate => D-Glucose 1-phosphate in the cytosol. Glycogen phosphorylase, encoded by WP_027156967.1 or WP_027157227.1 or WP_051299943.1 or WP_081679105.1.
- ATP + D-Glucose 1-phosphate + H+ => ADPglucose + Diphosphate in the cytosol. Glucose-1-phosphate adenylyltransferase (EC 2.7.7.27), encoded by WP_027156968.1 or WP_027158212.1.
- ADPglucose => ADP + Glycogen + H+ in the cytosol. Glycogen synthase (ADPGlc) (EC 2.4.1.21), encoded by WP_027156966.1 or WP_027157020.1.